Vesicle trafficking > post-Golgi trafficking > target membrane fusion > membrane fusion complexes > R-type SNARE longin components > SEC22-group component
Tripterygium wilfordii, MapMan bin assignment (PLAZA 5.0)

Identifier: 22.3.5.1.5.3
Parent bin: Vesicle trafficking > post-Golgi trafficking > target membrane fusion > membrane fusion complexes > R-type SNARE longin components

Genes assigned to this bin (4):
- TWI14G1357
- TWI23G0881
- TWI59G0665
- TWI59G1281
